# Selenocompound metabolism - Staphylococcus aureus subsp. aureus Newman
KEGG pathway sae00450
Organism: Staphylococcus aureus subsp. aureus Newman (Prokaryotes > Bacteria > Bacilli > Staphylococcus)
Projected from a reference pathway through KEGG orthologs, so not all of it need apply to this organism.
Class: Metabolism > Metabolism of other amino acids

Reactions
- L-Selenocysteine => L-Alanine + Hydrogen selenide. L-Selenocysteine + Reduced acceptor <=> Hydrogen selenide + L-Alanine + Acceptor (R03599, EC 4.4.1.16). Catalysed by cysteine desulfurase / selenocysteine lyase: sufS (NWMN_0787).
- L-Selenocysteine => L-Selenocystathionine. O-Phosphorylhomoserine + L-Selenocysteine <=> L-Selenocystathionine + Orthophosphate (R04944, EC 2.5.1.48). Catalysed by cystathionine gamma-synthase: NWMN_0351.
- L-Selenocystathionine => Selenohomocysteine. L-Selenocystathionine + H2O <=> Selenohomocysteine + Ammonia + Pyruvate (R04941, EC 4.4.1.13). Catalysed by cysteine-S-conjugate beta-lyase: NWMN_0350.
- Selenohomocysteine => L-Selenomethionine. Selenohomocysteine + 5-Methyltetrahydropteroyltri-L-glutamate <=> L-Selenomethionine + Tetrahydropteroyltri-L-glutamate (R09365, EC 2.1.1.13, 2.1.1.14). Catalysed by 5-methyltetrahydropteroyltriglutamate--homocysteine methyltransferase: metE (NWMN_0348); methionine synthase / methylenetetrahydrofolate reductase (NADH): metH (NWMN_0349).
- L-Selenomethionine => Selenomethionyl-tRNA(Met). ATP + L-Selenomethionine + tRNA(Met) <=> AMP + Diphosphate + Selenomethionyl-tRNA(Met) (R04773, EC 6.1.1.10). Catalysed by methionyl-tRNA synthetase: metS (NWMN_0453).
- L-Selenocysteine => L-Selenocystathionine. O-Succinyl-L-homoserine + L-Selenocysteine <=> L-Selenocystathionine + Succinate (R04946, EC 2.5.1.48). Catalysed by cystathionine gamma-synthase: NWMN_0351.
- Selenite => Hydrogen selenide. Hydrogen selenide + 3 NADP+ + 3 H2O <=> Selenite + 3 NADPH + 5 H+ (R03596, EC 1.8.1.9). Catalysed by thioredoxin reductase (NADPH): trxB (NWMN_0732).
- Methylselenic acid => Methaneselenol. 2 NADPH + 2 H+ + Methylselenic acid <=> 2 NADP+ + 2 H2O + Methaneselenol (R09372, EC 1.8.1.9). Catalysed by thioredoxin reductase (NADPH): trxB.

Compounds on the reference map, across all species
Protein; L-Alanine; Hydrogen selenide; Dimethyl selenide; Selenophosphoric acid; L-Selenomethionine; Selenomethionyl-tRNA(Met); Selenite; Adenylyl selenate; L-Selenocysteine; Se-Methyl-L-selenocysteine; Se-Methylselenomethionine; gamma-Glutamyl-Se-methylselenocysteine; Selenate; Selenohomocysteine; L-Selenocystathionine; Methaneselenol; L-Seryl-tRNA(Sec); L-Selenocysteinyl-tRNA(Sec); O-Phosphoseryl-tRNA(Sec); Selenodiglutathione; Glutathioselenol; Trimethylselenonium; 1-Methylseleno-N-acetyl-D-galactosamine; Methylselenic acid; Methylselenopyruvate; Methylselenocysteine Se-oxide
